SapurV1A.0360s0140 targets
Salix purpurea, PlantRegMap

Method: promoter motif matches that lie in conserved elements or pass the FunTFBS conservation filter

Targets with a functional binding site (FunTFBS) (6):
SapurV1A.0210s0050, SapurV1A.0909s0120, SapurV1A.0634s0050, SapurV1A.0385s0020, SapurV1A.0094s0260, SapurV1A.0808s0040

Targets with a motif in a conserved element (54):
SapurV1A.1311s0050, SapurV1A.1150s0170, SapurV1A.0075s0250, SapurV1A.0438s0020, SapurV1A.0220s0320, SapurV1A.1325s0010, SapurV1A.0577s0160, SapurV1A.1311s0060, SapurV1A.0006s0160, SapurV1A.1060s0070, SapurV1A.2059s0010, SapurV1A.0009s1410, SapurV1A.1123s0010, SapurV1A.0211s0190, SapurV1A.0155s0160, SapurV1A.0880s0060, SapurV1A.0807s0040, SapurV1A.0291s0020, SapurV1A.0066s0200, SapurV1A.0116s0220, SapurV1A.0518s0260, SapurV1A.0962s0130, SapurV1A.0192s0110, SapurV1A.0720s0170, SapurV1A.0060s0380,
SapurV1A.0015s0240, SapurV1A.1036s0100, SapurV1A.0573s0210, SapurV1A.0422s0020, SapurV1A.0022s0650, SapurV1A.0762s0100, SapurV1A.0233s0370, SapurV1A.0812s0040, SapurV1A.0294s0040, SapurV1A.0958s0200, SapurV1A.0925s0120, SapurV1A.0214s0060, SapurV1A.0934s0020, SapurV1A.3154s0020, SapurV1A.0504s0050, SapurV1A.2217s0040, SapurV1A.0459s0030, SapurV1A.0499s0150, SapurV1A.0964s0040, SapurV1A.0470s0170, SapurV1A.1970s0010, SapurV1A.0088s0400, SapurV1A.0158s0410, SapurV1A.0829s0040, SapurV1A.1150s0030,
SapurV1A.0822s0120, SapurV1A.0107s0010, SapurV1A.0180s0020, SapurV1A.0038s0480
